Glutathione biosynthesis in Halovibrio variabilis

Class: Sulfur metabolism. Proteins placed by automatic annotation (unreviewed entries).

Sub-pathway: glutathione from L-cysteine and L-glutamate
Step 1 of 2: glutamate--cysteine ligase (EC 6.3.2.2). Genes: gshA (HVA01_31160, A0A511USA5)
  L-cysteine + L-glutamate + ATP = gamma-L-glutamyl-L-cysteine + ADP + phosphate + H(+) [RHEA:13285]
Step 2 of 2: glutathione synthase (EC 6.3.2.3). Genes: gshB (HVA01_20810, A0A511UP99)
  gamma-L-glutamyl-L-cysteine + glycine + ATP = glutathione + ADP + phosphate + H(+) [RHEA:13557]
